Glutathione metabolism in Staphylococcus xylosus ERR2221131
Subsystem of AGORA2 Staphylococcus xylosus ERR2221131, a genome-scale metabolic model of Staphylococcus xylosus ERR2221131, version 2.01. It holds 4 reactions and 3 genes.

1. Alanyl Aminopeptidase (Cys-Gly) (AMPTASECG), EC 3.4.11.1, 3.4.11.2, 3.4.11.23, 3.4.13.-, 3.4.13.18
   L-cysteinylglycine + H2O => L-cysteine + Glycine  (cytosol)
   Genes: ERR2221131.contigs.RAST.CDS.816 or ERR2221131.contigs.RAST.CDS.547 or ERR2221131.contigs.RAST.CDS.1296

2. Gamma-Glutamylcysteine Synthetase (GLUCYS), EC 6.3.2.2
   ATP + L-cysteine + L-glutamate => ADP + gamma-L-Glutamyl-L-cysteine + H+ + phosphate  (cytosol)

3. Glutathione Synthetase (GTHS), EC 6.3.2.3
   ATP + gamma-L-Glutamyl-L-cysteine + Glycine => ADP + Reduced glutathione + H+ + phosphate  (cytosol)

4. Gamma-glutamyltransferase (GGTA), EC 2.3.2.2
   L-cysteinylglycine + L-glutamate => Reduced glutathione + H2O  (cytosol)